# Cell cycle organisation > DNA replication > preinitiation > MCM replicative DNA helicase complex > associated component BICE1

Organism: Brachypodium distachyon
Source: MapMan bin assignment (PLAZA 5.0)

Genes assigned to this bin (1):
- LOC100836322 (cell division cycle protein 123 homolog)

Identifier: 13.2.1.2.8
Parent bin: Cell cycle organisation > DNA replication > preinitiation > MCM replicative DNA helicase complex
